D-Amino acid metabolism - Paraperibacillus marinus
KEGG pathway pmaf00470
Organism: Paraperibacillus marinus (Prokaryotes > Bacteria > Bacilli > Paraperibacillus)
Projected from a reference pathway through KEGG orthologs, so not all of it need apply to this organism.
Only part of this genome's gene assignments is listed here.
Class: Metabolism > Metabolism of other amino acids

Reactions
- D-Ornithine <=> 5-Amino-2-oxopentanoic acid. D-Ornithine + 2-Oxo acid <=> 5-Amino-2-oxopentanoic acid + D-Amino acid (R02459, EC 2.6.1.21). Catalysed by D-alanine transaminase: dat (V1498_10550).
- D-Arginine <=> 5-Guanidino-2-oxopentanoate. D-Arginine + 2-Oxo acid <=> 5-Guanidino-2-oxopentanoate + D-Amino acid (R02924, EC 2.6.1.21). Catalysed by D-alanine transaminase: dat.
- L-Alanine <=> D-Alanine (R00401, EC 5.1.1.1). Catalysed by alanine racemase: alr (V1498_01360).
- D-Alanine <=> Pyruvate. D-Alanine + 2-Oxoglutarate <=> Pyruvate + D-Glutamate (R01148, EC 2.6.1.21). Catalysed by D-alanine transaminase: dat.
- D-Alanine <=> Pyruvate. D-Amino acid + Pyruvate <=> 2-Oxo acid + D-Alanine (R01344, EC 2.6.1.21). Catalysed by D-alanine transaminase: dat.
- D-Glutamine => D-Glutamate. D-Glutamine + H2O <=> D-Glutamate + Ammonia (R01579, EC 3.5.1.2). Catalysed by glutaminase: glsA (V1498_02345); phosphoribosylformylglycinamidine synthase subunit PurQ / glutaminase: purQ (V1498_02065).
- D-Glutamate => UDP-N-acetylmuramoyl-L-alanyl-D-glutamate. ATP + UDP-N-acetylmuramoyl-L-alanine + D-Glutamate <=> ADP + Orthophosphate + UDP-N-acetylmuramoyl-L-alanyl-D-glutamate (R02783, EC 6.3.2.9). Catalysed by UDP-N-acetylmuramoylalanine--D-glutamate ligase: murD (V1498_14835).
- L-Glutamate <=> D-Glutamate (R00260, EC 5.1.1.3). Catalysed by glutamate racemase: racE (V1498_05430).
- D-Phenylalanine <=> Phenylpyruvate. D-Phenylalanine + 2-Oxoglutarate <=> Phenylpyruvate + D-Glutamate (R01582, EC 2.6.1.21). Catalysed by D-alanine transaminase: dat.
- LL-2,6-Diaminoheptanedioate <=> meso-2,6-Diaminoheptanedioate (R02735, EC 5.1.1.7). Catalysed by diaminopimelate epimerase: dapF (V1498_08690).
- meso-2,6-Diaminoheptanedioate => L-Lysine. meso-2,6-Diaminoheptanedioate <=> L-Lysine + CO2 (R00451, EC 4.1.1.20). Catalysed by diaminopimelate decarboxylase: lysA (V1498_07660).
- D-Lysine => 6-Amino-2-oxohexanoate. D-Lysine + 2-Oxo acid <=> 6-Amino-2-oxohexanoate + D-Amino acid (R02851, EC 2.6.1.21). Catalysed by D-alanine transaminase: dat.
